# Sulfur relay system - Pseudoduganella plicata
KEGG pathway mpli04122
Organism: Pseudoduganella plicata (Prokaryotes > Bacteria > Betaproteobacteria > Pseudoduganella)
Projected from a reference pathway through KEGG orthologs, so not all of it need apply to this organism.
Class: Genetic Information Processing > Folding, sorting and degradation

Ubiquitin and ubiquitin-like proteins (Ubls) are signalling messengers that control many cellular functions, such as cell proliferation, apoptosis, and DNA repair. It is suggested that Ub-protein modification evolved from prokaryotic sulfurtransfer systems. Molybdenum cofactor (Moco) and thiamin are sulfur-containing cofactors whose biosynthesis includes a key sulfur transfer step that uses unique sulfur carrier proteins, MoaD and ThiS. Ubiquitin, MoaD, and ThiS are all structurally related proteins whose C-termini are activated through adenylation by homologous E1-like enzymes. s2T biosynthesis may share similar chemistry with Moco and thiamin synthesis. In Saccharomyces cerevisiae, Urm1 and Uba4 function as part of a ubl protein conjugation system, though they have sequence homology to bacterial sulfur-transfer enzymes and the ability to function in sulfur transfer.

Interactions and regulation (reference wiring, genes placed by orthology)
* E1742_07910 [iscS]/E1742_18250 [iscS] activates E1742_20540 [TST].
* E1742_07910 [iscS]/E1742_18250 [iscS] activates E1742_22565 [tusA].
* moaD/E1742_15005 [moaD] binds moeB.
* moaD/E1742_15005 [moaD] activates moaE.
* E1742_06520 [ynjE] is linked to E1742_07910 [iscS]/E1742_18250 [iscS] (relation type not given).
* E1742_07910 [iscS]/E1742_18250 [iscS] activates moeB.

Genes
* E1742_07910: IscS subfamily cysteine desulfurase [K04487; EC 2.8.1.7]
* E1742_18250: aminotransferase class V-fold PLP-dependent enzyme [K04487; EC 2.8.1.7]
* E1742_20540: sulfurtransferase [K01011; EC 2.8.1.1, 2.8.1.2]
* E1742_22565: sulfurtransferase TusA family protein [K04085; EC 2.8.1.-]
* mnmA (E1742_14285): tRNA 2-thiouridine(34) synthase MnmA [K00566; EC 2.8.1.13]
* moaE (E1742_06745): molybdopterin synthase catalytic subunit MoaE [K03635; EC 2.8.1.12]
* moaA (E1742_10080): GTP 3',8-cyclase MoaA [K03639; EC 4.1.99.22]
* moaD (E1742_03320): molybdopterin converting factor subunit 1 [K03636]
* E1742_15005: MoaD/ThiS family protein [K03636]
* E1742_06520: sulfurtransferase [K21028; EC 2.8.1.11]
* moeB (E1742_17885): molybdopterin-synthase adenylyltransferase MoeB [K21029; EC 2.7.7.80]
* moaC (E1742_13400): cyclic pyranopterin monophosphate synthase MoaC [K03637; EC 4.6.1.17]
* E1742_12770: molybdopterin adenylyltransferase [K03831; EC 2.7.7.75]
* thiS (E1742_20455): sulfur carrier protein ThiS [K03154]
